Organism: Alteribacillus iranensis. Proteins placed by automatic annotation (unreviewed entries).

Member: 6-carboxytetrahydropterin synthase (EC 4.1.2.50). Genes: SAMN05192532_103207 (A0A1I2CVN6)
  7,8-dihydroneopterin 3'-triphosphate + H2O = 6-carboxy-5,6,7,8-tetrahydropterin + triphosphate + acetaldehyde + 2 H(+) [RHEA:27966]
Member: 7-carboxy-7-deazaguanine synthase (EC 4.3.99.3). Genes: queE (SAMN05192532_103208, A0A1I2CVZ8)
  6-carboxy-5,6,7,8-tetrahydropterin + H(+) = 7-carboxy-7-carbaguanine + NH4(+) [RHEA:27974]
Member: 7-cyano-7-deazaguanine synthase (EC 6.3.4.20). Genes: queC (SAMN05192532_103206, A0A1I2CUH9)
  7-carboxy-7-carbaguanine + NH4(+) + 2 ATP = 7-cyano-7-carbaguanine + 2 AMP + 2 diphosphate + 2 H(+) [RHEA:27982]

Pathway: 7-cyano-7-deazaguanine biosynthesis (purine metabolism) in Alteribacillus iranensis.
